Organism: Vanilla planifolia
Source: MapMan bin assignment (PLAZA 5.0)

Genes assigned to this bin (1):
- HPP92_009905

MapMan bin: Protein biosynthesis > organelle machinery > mitochondrial ribosome > mitochondrial ribosome-associated proteins > ribosome biogenesis GTPase (SIN2)
Identifier: 17.7.1.3.3
Parent bin: Protein biosynthesis > organelle machinery > mitochondrial ribosome > mitochondrial ribosome-associated proteins
